# Lipoic acid metabolism - Emys orbicularis (European pond turtle)
KEGG pathway eob00785
Organism: Emys orbicularis (European pond turtle) (Eukaryotes > Animals > Reptiles > Testudines)
Derived from the reference map by orthology, which does not show that the pathway is active here.
Only part of this genome's gene assignments is listed here.
Class: Metabolism > Metabolism of cofactors and vitamins

Pyruvate oxidation, pyruvate => acetyl-CoA (module M00307, complete in this genome):
1. Pyruvate + Thiamin diphosphate => 2-(alpha-Hydroxyethyl)thiamine diphosphate. Pyruvate + Thiamin diphosphate <=> 2-(alpha-Hydroxyethyl)thiamine diphosphate + CO2 (R00014, EC 1.2.4.1). Catalysed by pyruvate dehydrogenase E1 component subunit alpha: PDHA1 (135876966); pyruvate dehydrogenase E1 component subunit beta: PDHB (135881640).
2. 2-(alpha-Hydroxyethyl)thiamine diphosphate + Enzyme N6-(lipoyl)lysine <=> [Dihydrolipoyllysine-residue acetyltransferase] S-acetyldihydrolipoyllysine + Thiamin diphosphate (R03270, EC 1.2.4.1). Catalysed by pyruvate dehydrogenase E1 component subunit alpha: PDHA1; pyruvate dehydrogenase E1 component subunit beta: PDHB.
3. [Dihydrolipoyllysine-residue acetyltransferase] S-acetyldihydrolipoyllysine => Acetyl-CoA + Enzyme N6-(dihydrolipoyl)lysine. Acetyl-CoA + Enzyme N6-(dihydrolipoyl)lysine <=> CoA + [Dihydrolipoyllysine-residue acetyltransferase] S-acetyldihydrolipoyllysine (R02569, EC 2.3.1.12). Catalysed by pyruvate dehydrogenase E2 component (dihydrolipoyllysine-residue acetyltransferase): DLAT (135889570).
* Alternative to steps 1-3: Pyruvate => Acetyl-CoA. Pyruvate + CoA + NAD+ <=> Acetyl-CoA + CO2 + NADH + H+ (R00209, EC 1.2.1.104). Catalysed by pyruvate dehydrogenase E1 component subunit alpha: PDHA1; pyruvate dehydrogenase E1 component subunit beta: PDHB; dihydrolipoyl dehydrogenase: DLD (135874261); pyruvate dehydrogenase E2 component (dihydrolipoyllysine-residue acetyltransferase): DLAT.
4. Enzyme N6-(dihydrolipoyl)lysine <=> Enzyme N6-(lipoyl)lysine. Enzyme N6-(dihydrolipoyl)lysine + NAD+ <=> Enzyme N6-(lipoyl)lysine + NADH + H+ (R07618, EC 1.8.1.4). Catalysed by dihydrolipoyl dehydrogenase: DLD.

Glycine cleavage system (module M00621, partly present):
1. Glycine + Lipoylprotein => [Protein]-S8-aminomethyldihydrolipoyllysine + CO2. Reaction R03425.
2. [Protein]-S8-aminomethyldihydrolipoyllysine + Tetrahydrofolate <=> Dihydrolipoylprotein + 5,10-Methylenetetrahydrofolate + Ammonia (R04125, EC 2.1.2.10). Catalysed by glycine cleavage system T protein (aminomethyltransferase): AMT (135881347).
3. Dihydrolipoylprotein <=> Lipoylprotein. Dihydrolipoylprotein + NAD+ <=> Lipoylprotein + NADH + H+ (R03815, EC 1.8.1.4). Catalysed by dihydrolipoyl dehydrogenase: DLD.
4. From the substrate of step 2: Glycine + Tetrahydrofolate => Ammonia + 5,10-Methylenetetrahydrofolate. Glycine + Tetrahydrofolate + NAD+ <=> 5,10-Methylenetetrahydrofolate + Ammonia + CO2 + NADH + H+ (R01221, EC 1.4.1.27). Catalysed by dihydrolipoyl dehydrogenase: DLD; glycine cleavage system T protein (aminomethyltransferase): AMT.

Lipoic acid biosynthesis, plants and bacteria, octanoyl-ACP => dihydrolipoyl-E2/H (module M00881, partly present):
1. Octanoyl-[acp] => [Lipoyl-carrier protein E2]-N6-octanoyl-L-lysine. Reaction R12427.
2. [Lipoyl-carrier protein E2]-N6-octanoyl-L-lysine => Enzyme N6-(dihydrolipoyl)lysine. [Lipoyl-carrier protein E2]-N6-octanoyl-L-lysine + [Fe-S] cluster scaffold protein carrying a [4Fe-4S]2+ cluster + 2 S-Adenosyl-L-methionine + 2 Reduced [2Fe-2S] ferredoxin + 8 H+ <=> Enzyme N6-(dihydrolipoyl)lysine + [Fe-S] cluster scaffold protein + 2 Hydrogen sulfide + 4 Fe2+ + 2 L-Methionine + 2 5'-Deoxyadenosine + 2 Oxidized [2Fe-2S] ferredoxin (R12423, EC 2.8.1.8). Catalysed by lipoyl synthase: LIAS (135879295).
3. From the substrate of step 1: Octanoyl-[acp] => [Glycine cleavage system H]-N6-octanoyl-L-lysine. Reaction R12428.
4. [Glycine cleavage system H]-N6-octanoyl-L-lysine => Dihydrolipoylprotein. [Glycine cleavage system H]-N6-octanoyl-L-lysine + [Fe-S] cluster scaffold protein carrying a [4Fe-4S]2+ cluster + 2 S-Adenosyl-L-methionine + 2 Reduced [2Fe-2S] ferredoxin + 8 H+ <=> Dihydrolipoylprotein + [Fe-S] cluster scaffold protein + 2 Hydrogen sulfide + 4 Fe2+ + 2 L-Methionine + 2 5'-Deoxyadenosine + 2 Oxidized [2Fe-2S] ferredoxin (R12424, EC 2.8.1.8). Catalysed by lipoyl synthase: LIAS.

Further reactions:
* Links Enzyme N6-(dihydrolipoyl)lysine + 2-Methylpropanoyl-CoA and [Dihydrolipoyllysine-residue (2-methylpropanoyl)transferase] S-(2-methylpropanoyl)dihydrolipoyllysine. 2-Methylpropanoyl-CoA + Enzyme N6-(dihydrolipoyl)lysine <=> CoA + [Dihydrolipoyllysine-residue (2-methylpropanoyl)transferase] S-(2-methylpropanoyl)dihydrolipoyllysine (R02662, EC 2.3.1.168). Catalysed by 2-oxoisovalerate dehydrogenase E2 component (dihydrolipoyl transacylase): DBT (135882678).
* Links Enzyme N6-(dihydrolipoyl)lysine + (S)-2-Methylbutanoyl-CoA and [Dihydrolipoyllysine-residue (2-methylpropanoyl)transferase] S-(2-methylbutanoyl)dihydrolipoyllysine. (S)-2-Methylbutanoyl-CoA + Enzyme N6-(dihydrolipoyl)lysine <=> CoA + [Dihydrolipoyllysine-residue (2-methylpropanoyl)transferase] S-(2-methylbutanoyl)dihydrolipoyllysine (R03174, EC 2.3.1.168). Catalysed by 2-oxoisovalerate dehydrogenase E2 component (dihydrolipoyl transacylase): DBT.
* Links Enzyme N6-(dihydrolipoyl)lysine + 3-Methylbutanoyl-CoA and [Dihydrolipoyllysine-residue (2-methylpropanoyl)transferase] S-(3-methylbutanoyl)dihydrolipoyllysine. 3-Methylbutanoyl-CoA + Enzyme N6-(dihydrolipoyl)lysine <=> CoA + [Dihydrolipoyllysine-residue (2-methylpropanoyl)transferase] S-(3-methylbutanoyl)dihydrolipoyllysine (R04097, EC 2.3.1.168). Catalysed by 2-oxoisovalerate dehydrogenase E2 component (dihydrolipoyl transacylase): DBT.
* 2-Oxoglutarate + Thiamin diphosphate => 3-Carboxy-1-hydroxypropyl-ThPP. 2-Oxoglutarate + Thiamin diphosphate <=> 3-Carboxy-1-hydroxypropyl-ThPP + CO2 (R00621, EC 1.2.4.2). Catalysed by 2-oxoglutarate dehydrogenase E1 component: OGDH (135874797), OGDHL (135880988).
* 3-Carboxy-1-hydroxypropyl-ThPP + Enzyme N6-(lipoyl)lysine <=> [Dihydrolipoyllysine-residue succinyltransferase] S-succinyldihydrolipoyllysine + Thiamin diphosphate (R03316, EC 1.2.4.2). Catalysed by 2-oxoglutarate dehydrogenase E1 component: OGDH, OGDHL.
* Thiamin diphosphate + 2-Oxoadipate => 4-Carboxy-1-hydroxybutyryl-ThPP. 2-Oxoadipate + Thiamin diphosphate <=> 4-Carboxy-1-hydroxybutyryl-ThPP + CO2 (R13166, EC 1.2.4.-). Catalysed by 2-oxoadipate dehydrogenase E1 component: DHTKD1 (135873044).
* 4-Carboxy-1-hydroxybutyryl-ThPP + Enzyme N6-(lipoyl)lysine <=> [Dihydrolipoyllysine-residue succinyltransferase] S-glutaryldihydrolipoyllysine + Thiamin diphosphate (R13167, EC 1.2.4.-). Catalysed by 2-oxoadipate dehydrogenase E1 component: DHTKD1.
* [Dihydrolipoyllysine-residue succinyltransferase] S-glutaryldihydrolipoyllysine => Enzyme N6-(dihydrolipoyl)lysine + Glutaryl-CoA. Glutaryl-CoA + Enzyme N6-(dihydrolipoyl)lysine <=> CoA + [Dihydrolipoyllysine-residue succinyltransferase] S-glutaryldihydrolipoyllysine (R02571, EC 2.3.1.61). Catalysed by 2-oxoglutarate dehydrogenase E2 component (dihydrolipoamide succinyltransferase): DLST (135877082).
* [Dihydrolipoyllysine-residue succinyltransferase] S-succinyldihydrolipoyllysine => Succinyl-CoA + Enzyme N6-(dihydrolipoyl)lysine. Succinyl-CoA + Enzyme N6-(dihydrolipoyl)lysine <=> CoA + [Dihydrolipoyllysine-residue succinyltransferase] S-succinyldihydrolipoyllysine (R02570, EC 2.3.1.61). Catalysed by 2-oxoglutarate dehydrogenase E2 component (dihydrolipoamide succinyltransferase): DLST.

Modules complete in this genome:
* Pyruvate oxidation, pyruvate => acetyl-CoA (M00307)
